74940 (GEMsforTrophicLevels): Bile acid biosynthesis (part 1 of 2)
Organism: Oncorhynchus tshawytscha
246 reactions and 244 genes.

reaction | equation | compartment | EC | gene rule | PMID
HMR_1581 | cholesterol + H+ + NADPH + O2 -> 7alpha-hydroxycholesterol + H2O + NADP+ | endoplasmic reticulum | 1.14.13.17 | LOC112227027 or LOC112261098 | 1591235, 2106520, 7288293
HMR_1584 | 7alpha-hydroxycholesterol + NAD+ -> 7alpha-hydroxycholest-4-en-3-one + H+ + NADH | endoplasmic reticulum | 1.1.1.181 | ENSOTSG00005008258 or hsd3b7 | -
HMR_1589 | 7alpha-hydroxycholest-4-en-3-one + H+ + NADPH + O2 -> 7alpha,12alpha-dihydroxycholest-4-en-3-one + H2O + NADP+ | endoplasmic reticulum | 1.14.13.95 | LOC112260644 or ENSOTSG00005045018 | 1591235, 6806291
HMR_1590 | 7alpha-hydroxycholest-4-en-3-one + H+ + NADH + O2 -> 7alpha,12alpha-dihydroxycholest-4-en-3-one + H2O + NAD+ | endoplasmic reticulum | 1.14.13.95 | LOC112260644 or ENSOTSG00005045018 | -
Cholest-5-Ene-3Beta, 7Alpha-Diol:NAD+ 3-Oxidoreductase Bile Acid Biosynthesis | 25-hydroxycholesterol + NADP+ <-> 7alpha-hydroxycholest-4-en-3-one + H+ + NADPH | endoplasmic reticulum | 1.1.1.181 | ENSOTSG00005008258 or hsd3b7 | 12679481
HMR_1585 | 7alpha-hydroxycholesterol + NADP+ -> 7alpha-hydroxycholest-4-en-3-one + H+ + NADPH | endoplasmic reticulum | 1.1.1.181 | ENSOTSG00005008258 or hsd3b7 | 12679481
HMR_1595 | 7alpha,12alpha-dihydroxycholest-4-en-3-one + H+ + NADPH -> 7alpha,12alpha-dihydroxy-5beta-cholestan-3-one + NADP+ | cytosol | 1.3.1.3, 1.3.99.6 | LOC112218178 | 7508385
HMR_1598 | 7alpha,12alpha-dihydroxy-5beta-cholestan-3-one + H+ + NADH -> 5beta-cholestan-3alpha,7alpha,12alpha-triol + NAD+ | cytosol | 1.1.1.50 | ENSOTSG00005002507 or ENSOTSG00005012442 or ENSOTSG00005018404 or ENSOTSG00005018546 or ENSOTSG00005019674 or ENSOTSG00005021249 or zgc:101765 or LOC112227208 or zgc:56622 or akr1a1a or ENSOTSG00005046430 | 1591235, 3459552
HMR_1604 | 5beta-cholestan-3alpha,7alpha,12alpha-triol + H+ + NADPH + O2 -> 5beta-cholestane-3alpha,7alpha,12alpha,26-tetrol + H2O + NADP+ | cytosol | 1.14.13.15 | LOC112235263 or LOC112225125 | 1591235, 271969, 4026854, 7077149
HMR_1608 | 5beta-cholestane-3alpha,7alpha,12alpha,26-tetrol + NAD+ -> 3alpha,7alpha,12alpha-trihydroxy-5beta-cholestan-26-al + H+ + NADH | cytosol | 1.14.13.15 | LOC112235263 or LOC112225125 | 1591235, 6338006
HMR_1611 | 3alpha,7alpha,12alpha-trihydroxy-5beta-cholestan-26-al + H2O + NAD+ -> 3alpha,7alpha,12alpha-trihydroxy-5beta-cholestanate + 2 H+ + NADH | cytosol | 1.14.13.15 | LOC112235263 or LOC112225125 | 1591235, 5723340, 5914340
Cholate Coenzyme A Ligase | 3alpha,7alpha,12alpha-trihydroxy-5beta-cholestanate + ATP + CoA -> 25(R)THCA-CoA + AMP + PPi | cytosol | 6.2.1.7 | ENSOTSG00005018862 or ENSOTSG00005019040 or ENSOTSG00005019098 or ENSOTSG00005020114 or ENSOTSG00005020279 or ENSOTSG00005021189 or ENSOTSG00005022124 or ENSOTSG00005024466 | 10479480, 10749848, 11980911
RE2626 | H2O + NADP+ + 3alpha,7alpha,12alpha-trihydroxy-5beta-cholestan-27-al <-> 3alpha,7alpha,12alpha-trihydroxy-5beta-cholestanate + 2 H+ + NADPH | cytosol | - | - | 9210654, 9660774
Aldehyde Dehydrogenase (NAD+) | 3alpha,7alpha,12alpha-trihydroxy-5beta-cholestanate + 2 H+ + NADH <-> H2O + NAD+ + 3alpha,7alpha,12alpha-trihydroxy-5beta-cholestan-27-al | cytosol | 1.2.1.3 | ENSOTSG00005016623 or ENSOTSG00005018406 or aldh3a2b or ENSOTSG00005018883 or aldh9a1a.1 or ENSOTSG00005020216 or ENSOTSG00005020254 or ENSOTSG00005020757 or ENSOTSG00005020926 or LOC112247463 or aldh9a1b or ENSOTSG00005039202 or aldh3b4 | 1591235
RE3252 | 5beta-cholestane-3alpha,7alpha,12alpha,27,27-pentaol <-> H2O + 3alpha,7alpha,12alpha-trihydroxy-5beta-cholestan-27-al | cytosol | - | - | 9210654, 9660774
HMR_1803 | 3alpha,7alpha,12alpha-trihydroxy-5beta-cholestan-26-al + H+ + NADH <-> 5beta-cholestane-3alpha,7alpha,12alpha,27-tetraol + NAD+ | cytosol | 1.14.13.15 | LOC112235263 or LOC112225125 | 9660774
HMR_1804 | 5beta-cholestane-3alpha,7alpha,12alpha,27-tetraol + H+ + NADPH + O2 -> 5beta-cholestane-3alpha,7alpha,12alpha,27,27-pentaol + H2O + NADP+ | cytosol | 1.14.13.- | LOC112235263 or LOC112225125 | 9210654, 9660774
RE3251 | 5beta-cholestane-3alpha,7alpha,12alpha,26-tetrol + H+ + NADPH + O2 -> 5beta-cholestane-3alpha,7alpha,12alpha,27,27-pentaol + H2O + NADP+ | cytosol | - | - | 9210654, 9660774
Quinine 3-Monooxygenase | 5beta-cholestan-3alpha,7alpha,12alpha-triol + H+ + NADPH + O2 -> H2O + NADP+ + 5beta-cholestane-3alpha,7alpha,12alpha,25-tetrol | cytosol | 1.14.13.67 | - | 10706592, 11454857, 9931427
Quinine 3-Monooxygenase | H+ + NADPH + O2 + 5beta-cholestane-3alpha,7alpha,12alpha,25-tetrol -> H2O + NADP+ + 5beta-cholestane-3alpha,7alpha,12alpha,23,25-pentol | cytosol | 1.14.13.67 | - | 10706592, 11454857, 9931427
Quinine 3-Monooxygenase | H+ + NADPH + O2 + 5beta-cholestane-3alpha,7alpha,12alpha,25-tetrol -> H2O + NADP+ + 5beta-cholestane-3alpha,7alpha,12alpha,24r,25-pentol | cytosol | 1.14.13.67 | - | 10706592, 11454857, 9931427
Quinine 3-Monooxygenase | H+ + NADPH + O2 + 5beta-cholestane-3alpha,7alpha,12alpha,25-tetrol -> H2O + NADP+ + 5beta-cholestane-3alpha,7alpha,12alpha,25,27-pentol | cytosol | 1.14.13.67 | - | 10706592, 11454857, 9931427
HMR_1599 | 7alpha,12alpha-dihydroxy-5beta-cholestan-3-one + H+ + NADPH -> 5beta-cholestan-3alpha,7alpha,12alpha-triol + NADP+ | cytosol | 1.1.1.50, 1.1.1.213 | ENSOTSG00005002507 or ENSOTSG00005012442 or ENSOTSG00005018404 or ENSOTSG00005018546 or ENSOTSG00005019674 or ENSOTSG00005021249 or zgc:101765 or LOC112227208 or zgc:56622 or akr1a1a or ENSOTSG00005046430 | 1591235, 3459552
HMR_1605 | 5beta-cholestan-3alpha,7alpha,12alpha-triol + H+ + NADPH + O2 -> 5beta-cholestane-3alpha,7alpha,12alpha,26-tetrol + H2O + NADP+ | mitochondria | 1.14.13.15 | LOC112235263 or LOC112225125 | 1708392, 2019602, 9660774
HMR_1609 | 5beta-cholestane-3alpha,7alpha,12alpha,26-tetrol + NAD+ -> 3alpha,7alpha,12alpha-trihydroxy-5beta-cholestan-26-al + H+ + NADH | mitochondria | 1.14.13.15 | LOC112235263 or LOC112225125 | -
HMR_1613 | 3alpha,7alpha,12alpha-trihydroxy-5beta-cholestan-26-al + NADH + O2 -> 3alpha,7alpha,12alpha-trihydroxy-5beta-cholestanate + H2O + NAD+ | mitochondria | 1.14.13.15 | LOC112235263 or LOC112225125 | -
RE2626M | 3alpha,7alpha,12alpha-trihydroxy-5beta-cholestan-27-al + H2O + NADP+ <-> 3alpha,7alpha,12alpha-trihydroxy-5beta-cholestanate + 2 H+ + NADPH | mitochondria | - | LOC112235263 or LOC112225125 | 9210654, 9660774
Aldehyde Dehydrogenase (NAD+) | 3alpha,7alpha,12alpha-trihydroxy-5beta-cholestanate + 2 H+ + NADH -> 3alpha,7alpha,12alpha-trihydroxy-5beta-cholestan-27-al + H2O + NAD+ | mitochondria | 1.2.1.3 | ENSOTSG00005018406 or aldh3a2b or ENSOTSG00005018883 or ENSOTSG00005020216 or ENSOTSG00005020254 or ENSOTSG00005020757 or ENSOTSG00005020926 or LOC112227395 or LOC112247463 or ENSOTSG00005032898 or aldh9a1b or ENSOTSG00005039202 or LOC112245903 or aldh7a1 | 1591235
HMR_1806 | 3alpha,7alpha,12alpha-trihydroxy-5beta-cholestan-27-al + H+ + NADH <-> 5beta-cholestane-3alpha,7alpha,12alpha,27-tetraol + NAD+ | mitochondria | 1.14.13.15 | LOC112235263 or LOC112225125 | 9660774
HMR_1802 | 5beta-cholestan-3alpha,7alpha,12alpha-triol + H+ + NADPH + O2 <-> 5beta-cholestane-3alpha,7alpha,12alpha,27-tetraol + H2O + NADP+ | mitochondria | 1.14.13.- | LOC112235263 or LOC112225125 | 9660774, 9210654
HMR_1805 | 5beta-cholestane-3alpha,7alpha,12alpha,27-tetraol + H+ + NADPH + O2 -> 5beta-cholestane-3alpha,7alpha,12alpha,27,27-pentaol + H2O + NADP+ | mitochondria | 1.14.13.- | LOC112235263 or LOC112225125 | 9210654, 9660774
Cholestanetriol 26-Monooxygenase | 3alpha,7alpha,12alpha-trihydroxy-5beta-cholestan-27-al + H2O <-> 5beta-cholestane-3alpha,7alpha,12alpha,27,27-pentaol | mitochondria | 1.14.13.15 | LOC112235263 or LOC112225125 | 9210654, 9660774
RE2625M | 5beta-cholestane-3alpha,7alpha,12alpha,26-tetrol + NAD+ <-> 3alpha,7alpha,12alpha-trihydroxy-5beta-cholestan-27-al + H+ + NADH | mitochondria | 1.14.13.67 | LOC112235263 or LOC112225125 | 9660774
HMR_1614 | 3alpha,7alpha,12alpha-trihydroxy-5beta-cholestan-26-al + NADPH + O2 -> 3alpha,7alpha,12alpha-trihydroxy-5beta-cholestanate + H2O + NADP+ | mitochondria | 1.14.13.15 | LOC112235263 or LOC112225125 | 1708392, 9660774
HMR_1610 | 5beta-cholestane-3alpha,7alpha,12alpha,26-tetrol + NADP+ -> 3alpha,7alpha,12alpha-trihydroxy-5beta-cholestan-26-al + H+ + NADPH | mitochondria | 1.14.13.15 | LOC112235263 or LOC112225125 | 1708392, 9660774
RE3251 | 5beta-cholestane-3alpha,7alpha,12alpha,26-tetrol + H+ + NADPH + O2 -> 5beta-cholestane-3alpha,7alpha,12alpha,27,27-pentaol + H2O + NADP+ | mitochondria | - | LOC112235263 or LOC112225125 | 9210654, 9660774
HMR_1624 | 3alpha,7alpha,12alpha-trihydroxy-5beta-cholestanate + ATP + CoA -> 25(R)THCA-CoA + AMP + PPi | endoplasmic reticulum | 6.2.1.7 | ENSOTSG00005018862 or ENSOTSG00005019040 or ENSOTSG00005019098 or ENSOTSG00005020114 or ENSOTSG00005020279 or ENSOTSG00005021189 or ENSOTSG00005022124 or ENSOTSG00005024466 | 10198260, 3183523, 8301225
Alpha-Methylacyl Coenzyme A Racemase | 25(R)THCA-CoA -> 25(S)THCA-CoA | endoplasmic reticulum | 5.1.99.4 | amacr | -
HMR_1625 | 3alpha,7alpha,12alpha-trihydroxy-5beta-cholestanate + ATP + CoA -> 25(R)THCA-CoA + AMP + PPi | peroxisome | 6.2.1.7 | ENSOTSG00005018862 or ENSOTSG00005019040 or ENSOTSG00005019098 or ENSOTSG00005020114 or ENSOTSG00005020279 or ENSOTSG00005021189 or ENSOTSG00005022124 or ENSOTSG00005024466 | -
HMR_1632 | 25(R)THCA-CoA -> 25(S)THCA-CoA | peroxisome | 5.1.99.4 | amacr | 11864182, 11060344, 10709654
HMR_1638 | 25(S)THCA-CoA + FADH2 + O2 -> 3alpha,7alpha,12alpha-trihydroxy-5beta-cholest-24-enoyl-CoA + FAD + 2 H2O | peroxisome | 1.3.3.6, 1.17.99.- | ENSOTSG00005000194 or acox1 or ENSOTSG00005029579 or acox3 | -
HMR_1642 | 3alpha,7alpha,12alpha-trihydroxy-5beta-cholest-24-enoyl-CoA + H2O -> (24R,25R)3alpha,7alpha,12alpha,24-tetrahydroxy-5beta-cholestanoyl-CoA | peroxisome | 4.2.1.107 | (hsd17b4 or LOC112264155) and acaa1 and ehhadh | 8902629
HMR_1646 | (24R,25R)3alpha,7alpha,12alpha,24-tetrahydroxy-5beta-cholestanoyl-CoA + NAD+ -> 3alpha,7alpha,12alpha-trihydroxy-5beta-24-oxocholestanoyl-CoA + H+ + NADH | peroxisome | 1.1.1.35, 1.1.1.211 | (hsd17b4 or LOC112264155) and acaa1 and ehhadh | 11330072
HMR_1652 | 3alpha,7alpha,12alpha-trihydroxy-5beta-24-oxocholestanoyl-CoA + CoA -> choloyl-CoA + propanoyl-CoA | peroxisome | 2.3.1.176, 2.3.1.16 | LOC112257528 or LOC112250315 or acaa1 or scp2a or myo5b | 1121274, 11356164, 6378901
HMR_1663 | choloyl-CoA + H2O -> cholate + CoA + H+ | peroxisome | 3.1.2.27 | acot8 | 11454857, 10944470, 10817395, 11673457
Hydroxysteroid (17-Beta) Dehydrogenase 4 | 3alpha,7alpha,12alpha-trihydroxy-5beta-cholest-24-enoyl-CoA + H+ + NADPH + O2 -> 3alpha,7alpha,12alpha-trihydroxy-5beta-24-oxocholestanoyl-CoA + H2O + NADP+ | peroxisome | 3.10.1.1 | hsd17b4 or LOC112264155 | -
HMR_1639 | 25(S)THCA-CoA + O2 -> 3alpha,7alpha,12alpha-trihydroxy-5beta-cholest-24-enoyl-CoA + H2O2 | peroxisome | 1.3.3.6, 1.17.99.- | ENSOTSG00005000194 or acox1 or ENSOTSG00005029579 or acox3 | 11356170, 8943006
Alpha-Methylacyl Coenzyme A Racemase | 25(R)THCA-CoA -> 25(S)THCA-CoA | mitochondria | 5.1.99.4 | amacr | 11864182, 11060344, 10709654
Acyl Coenzyme A Oxidase | 25(S)THCA-CoA + O2 -> 3alpha,7alpha,12alpha-trihydroxy-5beta-cholest-24-enoyl-CoA + H2O2 | mitochondria | 1.3.3.6, 1.17.99.- | ENSOTSG00005000194 or acox1 or ENSOTSG00005029579 or acox3 | 10709654
Propanoyl Coenzyme A C-Acyltransferase | 3alpha,7alpha,12alpha-trihydroxy-5beta-24-oxocholestanoyl-CoA + CoA -> choloyl-CoA + propanoyl-CoA | mitochondria | 2.3.1.176, 2.3.1.16 | LOC112257528 or LOC112250315 or acaa1 or scp2a or myo5b | 1121274, 11356164, 6378901
HMR_1662 | choloyl-CoA + H2O -> cholate + CoA + H+ | mitochondria | 3.1.2.27 | acot8 | 11454857, 10944470, 10817395, 11673457
HMR_3799 | H2O + propanoyl-CoA -> CoA + H+ + propanoate | mitochondria | 3.1.2.2 | ENSOTSG00005009862 or acot7 or ENSOTSG00005027398 or LOC112236707 or ENSOTSG00005039248 or LOC112247000 | 11013297
Propionyl Coenzyme A C2-Trimethyltridecanoyltransferase | CoA + O2 + 25(R)DHCA-CoA <-> H2O + propanoyl-CoA + chenodeoxycholoyl-CoA | mitochondria | 2.3.1.154 | LOC112250315 or scp2a | 10706581
Palmitoyl Coenzyme A Hydrolase | H2O + chenodeoxycholoyl-CoA <-> CoA + H+ + Chenodeoxycholate | mitochondria | 3.1.2.2 | ENSOTSG00005009862 or acot7 or ENSOTSG00005027398 or LOC112236707 or ENSOTSG00005039248 or LOC112247000 | 10817395, 10944470, 11454857, 11673457
HMR_1659 | ATP [cytosol] + choloyl-CoA [cytosol] + H2O [cytosol] -> ADP [cytosol] + choloyl-CoA [peroxisome] + H+ [cytosol] + Pi [cytosol] | several | - | LOC112215276 or srpk3 or ENSOTSG00005006699 or ENSOTSG00005009146 or LOC112215235 or LOC112216372 or ENSOTSG00005010359 or bcap31 or slc6a8 or LOC112254366 or LOC112235440 or ENSOTSG00005032304 or LOC112221907 or ENSOTSG00005035749 or abcd1 or LOC112220027 or ENSOTSG00005045778 or LOC112221679 or LOC112221676 | 18619829
HMR_1660 | choloyl-CoA + H2O -> cholate + CoA + H+ | cytosol | 3.1.2.27 | acot8 | 10884298
HMR_1830 | cholate + H2O + NADP+ -> 3alpha,12alpha-dihydroxy-5beta-cholanate + H+ + NADPH + O2 | cytosol | 1.14.13.17 | LOC112227027 or LOC112261098 | 12393855, 11344576
HMR_1832 | 3alpha,12alpha-dihydroxy-5beta-cholanate + ATP + CoA <-> AMP + deoxycholoyl-CoA + PPi | cytosol | 6.2.1.7 | ENSOTSG00005018862 or ENSOTSG00005019040 or ENSOTSG00005019098 or ENSOTSG00005020114 or ENSOTSG00005020279 or ENSOTSG00005021189 or ENSOTSG00005022124 or ENSOTSG00005024466 | 6639941
HMR_10069 | deoxycholoyl-CoA + glycine -> CoA + glycodeoxycholate | cytosol | - | - | -
Glycodeoxycholate Amidohydrolase | 3alpha,12alpha-dihydroxy-5beta-cholanate + glycine + H+ <-> glycodeoxycholate + H2O | cytosol | 3.5.1.24 | - | -
Glycodeoxycholic acid sulfotransferase | glycodeoxycholate + PAPS -> H+ + PAP + Glycodeoxycholic acid 3-sulfate | cytosol | 2.8.2.14 | sult2st2 or ENSOTSG00005024985 or ENSOTSG00005026677 or sult2st3 or LOC112222253 or ENSOTSG00005033167 | 16949895, 19131563, 25210150
HMR_1843 | PAPS + taurolithocholate <-> H+ + PAP + sulfotaurolithocholate | cytosol | 2.8.2.14 | sult2st2 or ENSOTSG00005024985 or ENSOTSG00005026677 or sult2st3 or LOC112222253 or ENSOTSG00005033167 | -
3-dehydro-deoxycholic acid formation | 3alpha,12alpha-dihydroxy-5beta-cholanate + H+ + NADPH + O2 -> 2 H2O + NADP+ + 3-dehydro-Deoxycholate | cytosol | 1.14.13.97 | LOC112241748 or ENSOTSG00005016862 or ENSOTSG00005017587 or ENSOTSG00005020556 or ENSOTSG00005047781 or LOC112214885 or ENSOTSG00005047783 or LOC121841882 | 15708356, 17263554
UDP-Glucuronosyltransferase (UGT) cytosolic (deoxycholic acid) | 3alpha,12alpha-dihydroxy-5beta-cholanate + UDP-glucuronate -> UDP + Deoxycholic acid-24glucuronide, CDA-24G | cytosol | 2.4.1.17 | ENSOTSG00005003083 or LOC112227989 or ugt5g1 or LOC121838783 or ENSOTSG00005010957 or LOC112264051 or LOC112263651 or ENSOTSG00005011233 or ENSOTSG00005012889 or ENSOTSG00005022059 or ENSOTSG00005030364 or ENSOTSG00005040731 or ENSOTSG00005040732 or ENSOTSG00005040734 or LOC112221769 or LOC112223797 or ENSOTSG00005046960 or ENSOTSG00005046961 or ENSOTSG00005046962 | 23756265, 21995321
UDP-Glucuronosyltransferase (UGT) cytosolic (deoxycholic acid) | 3alpha,12alpha-dihydroxy-5beta-cholanate + UDP-glucuronate -> UDP + Deoxycholic acid-3glucuronide, CDA-3G | cytosol | 2.4.1.17 | ENSOTSG00005003083 or LOC112227989 or ugt5g1 or LOC121838783 or ENSOTSG00005010957 or LOC112264051 or LOC112263651 or ENSOTSG00005011233 or ENSOTSG00005012889 or ENSOTSG00005022059 or ENSOTSG00005030364 or ENSOTSG00005040731 or ENSOTSG00005040732 or ENSOTSG00005040734 or LOC112221769 or LOC112223797 or ENSOTSG00005046960 or ENSOTSG00005046961 or ENSOTSG00005046962 | 23756265, 21995321
Deoxycholic acid sulfotransferase | 3alpha,12alpha-dihydroxy-5beta-cholanate + PAPS -> H+ + PAP + Deoxycholic acid 3-sulfate | cytosol | 2.8.2.14 | sult2st2 or ENSOTSG00005024985 or ENSOTSG00005026677 or sult2st3 or LOC112222253 or ENSOTSG00005033167 | 16949895, 19131563, 25210150
3-dehydrocholic acid formation | cholate + H+ + NADPH + O2 -> 2 H2O + NADP+ + 3-Dehydrocholic acid; 3oxo-7alpha,12alpha-Dihydroxy-5beta-cholan-24-oic acid | cytosol | 1.14.13.97 | LOC112241748 or ENSOTSG00005016862 or ENSOTSG00005017587 or ENSOTSG00005020556 or ENSOTSG00005047781 or LOC112214885 or ENSOTSG00005047783 or LOC121841882 | 15708356, 17263554
UDP-Glucuronosyltransferase (UGT) cytosolic (cholic acid) | cholate + UDP-glucuronate -> UDP + Cholic acid-24glucuronide, CA-24G | cytosol | 2.4.1.17 | ENSOTSG00005003083 or LOC112227989 or ugt5g1 or LOC121838783 or ENSOTSG00005010957 or LOC112264051 or LOC112263651 or ENSOTSG00005011233 or ENSOTSG00005012889 or ENSOTSG00005022059 or ENSOTSG00005030364 or ENSOTSG00005040731 or ENSOTSG00005040732 or ENSOTSG00005040734 or LOC112221769 or ENSOTSG00005046960 or ENSOTSG00005046961 or ENSOTSG00005046962 | 10529008, 8244999, 21995321, 23756265
Cholic acid sulfotransferase | cholate + PAPS -> H+ + PAP + Cholic acid 3-sulfate | cytosol | 2.8.2.14 | sult2st2 or ENSOTSG00005024985 or ENSOTSG00005026677 or sult2st3 or LOC112222253 or ENSOTSG00005033167 | 16949895, 19131563, 25210150
HMR_1682 | 5beta-cholestane-3alpha,7alpha-diol + H+ + NADPH + O2 -> 5beta-cholestane-3alpha,7alpha,26-triol + H2O + NADP+ | mitochondria | 1.14.13.15 | LOC112235263 or LOC112225125 | 1708392, 2019602, 9660774
Cholestanetriol 26-Monooxygenase | 5beta-cholestane-3alpha,7alpha,26-triol + NADP+ -> 3alpha,7alpha-dihydroxy-5beta-cholestan-26-al + H+ + NADPH | mitochondria | 1.14.13.15 | LOC112235263 or LOC112225125 | 1708392, 9660774
HMR_1693 | 3alpha,7alpha-dihydroxy-5beta-cholestan-26-al + NADPH + O2 -> 3alpha,7alpha-dihydroxy-5beta-cholestanate + H2O + NADP+ | mitochondria | 1.14.13.15 | LOC112235263 or LOC112225125 | 1708392, 9660774
RE1807 | 3alpha,7alpha-dihydroxy-5beta-cholestan-26-al + H2O + NADP+ <-> 3alpha,7alpha-dihydroxy-5beta-cholestanate + 2 H+ + NADPH | mitochondria | 1.14.13.67 | LOC112235263 or LOC112225125 | 9660774
RE1804M | 5beta-cholestane-3alpha,7alpha,26-triol + NAD+ <-> 3alpha,7alpha-dihydroxy-5beta-cholestan-26-al + H+ + NADH | mitochondria | 1.5.3.11 | LOC112235263 or LOC112225125 | 9660774
5-Beta-Cytochrome P450, Family 27, Subfamily A, Polypeptide 1 | 5beta-cholestane-3alpha,7alpha,26-triol + H+ + NADPH + O2 -> 3alpha,7alpha-dihydroxy-5beta-cholestan-26-al + 2 H2O + NADP+ | mitochondria | 1.14.13.15 | LOC112235263 or LOC112225125 | -
HMR_1687 | 5beta-cholestane-3alpha,7alpha-diol + H+ + NADPH + O2 -> 5beta-cholestane-3alpha,7alpha,27-triol + H2O + NADP+ | mitochondria | 1.14.15.15 | LOC112235263 or LOC112225125 | 11454857
HMR_1689 | 5beta-cholestane-3alpha,7alpha,27-triol + NAD+ -> 3alpha,7alpha-dihydroxy-5beta-cholestan-27-al + H+ + NADH | mitochondria | 1.14.15.15 | LOC112235263 or LOC112225125 | 9660774
HMR_1691 | 3alpha,7alpha-dihydroxy-5beta-cholestan-27-al + H2O + NADP+ -> 3alpha,7alpha-dihydroxy-5beta-cholestanate + 2 H+ + NADPH | mitochondria | 1.14.13.15 | LOC112235263 or LOC112225125 | 9660774
HMR_1699 | 3alpha,7alpha-dihydroxy-5beta-cholestanate + ATP + CoA -> 25(R)DHCA-CoA + AMP + PPi | endoplasmic reticulum | 6.2.1.28, 6.2.1.7 | ENSOTSG00005018862 or ENSOTSG00005019040 or ENSOTSG00005019098 or ENSOTSG00005020114 or ENSOTSG00005020279 or ENSOTSG00005021189 or ENSOTSG00005022124 or ENSOTSG00005024466 | 10198260, 12543708, 3183523
Alpha-Methylacyl Coenzyme A Racemase (Reductase) | 25(R)DHCA-CoA + 0.5 O2 -> H2O + 3alpha,7alpha-dihydroxy-5beta-cholest-24-enoyl-CoA | endoplasmic reticulum | 5.1.99.4 | amacr | -
HMR_1700 | 3alpha,7alpha-dihydroxy-5beta-cholestanate + ATP + CoA -> 25(R)DHCA-CoA + AMP + PPi | peroxisome | 6.2.1.28, 6.2.1.7 | ENSOTSG00005018862 or ENSOTSG00005019040 or ENSOTSG00005019098 or ENSOTSG00005020114 or ENSOTSG00005020279 or ENSOTSG00005021189 or ENSOTSG00005022124 or ENSOTSG00005024466 | 10198260, 12543708, 3183523
HMR_1703 | 25(R)DHCA-CoA <-> 25(S)DHCA-CoA | peroxisome | 5.1.99.4 | amacr | 7649182, 11060344, 10655068
HMR_1704 | 25(S)DHCA-CoA + O2 -> 3alpha,7alpha-dihydroxy-5beta-cholest-24-enoyl-CoA + H2O2 | peroxisome | 1.17.99.3 | ENSOTSG00005018127 or ENSOTSG00005018419 or ENSOTSG00005024490 | 8943006, 8387517
3Alpha, 7Alpha, 12Alpha-Trihydroxy-5Beta-Cholest-24-Enoyl Coenzyme A Hydratase | 3alpha,7alpha-dihydroxy-5beta-cholest-24-enoyl-CoA + H2O -> (24R,25R)3alpha,7alpha,24-trihydroxy-5beta-cholestanoyl-CoA | peroxisome | 4.2.1.107 | (hsd17b4 or LOC112264155) and acaa1 and ehhadh | 8902629
HMR_1708 | (24R,25R)3alpha,7alpha,24-trihydroxy-5beta-cholestanoyl-CoA + NAD+ -> 3alpha,7alpha-dihydroxy-24-oxo-5beta-cholestanoyl coa + H+ + NADH | peroxisome | 4.2.1.107 | (hsd17b4 or LOC112264155) and acaa1 and ehhadh | 8902629
HMR_1710 | 3alpha,7alpha-dihydroxy-24-oxo-5beta-cholestanoyl coa + CoA -> chenodeoxycholoyl-CoA + propanoyl-CoA | peroxisome | 2.3.1.176, 2.3.1.154 | LOC112257528 or LOC112250315 or acaa1 or scp2a or myo5b | 1703300, 10706581
HMR_1716 | chenodeoxycholoyl-CoA + H2O -> chenodiol + CoA + H+ | peroxisome | 3.1.2.2 | ENSOTSG00005009862 or acot7 or ENSOTSG00005027398 or LOC112236707 or ENSOTSG00005039248 or LOC112247000 | 11673457, 11454857, 10944470, 10817395
Hydroxysteroid (17-Beta) Dehydrogenase 4 | (24R,25R)3alpha,7alpha,24-trihydroxy-5beta-cholestanoyl-CoA + 2 H+ + 2 NADPH + O2 -> 3alpha,7alpha-dihydroxy-5beta-cholest-24-enoyl-CoA + 3 H2O + 2 NADP+ | peroxisome | - | hsd17b4 or LOC112264155 | -
Acyl-Coenzyme A Oxidase 2, Branched Chain | 3alpha,7alpha-dihydroxy-5beta-cholest-24-enoyl-CoA + FADH2 + 0.5 O2 -> (24R,25R)3alpha,7alpha,24-trihydroxy-5beta-cholestanoyl-CoA + FAD | peroxisome | 1.3.3.6 | ENSOTSG00005018127 or ENSOTSG00005018419 or ENSOTSG00005024490 | 11181649
Peroxisomal Thiolase 2 | 7 3alpha,7alpha-dihydroxy-5beta-cholest-24-enoyl-CoA + 3 CO2 + 8 CoA + 2 H2O -> 8 propanoyl-CoA + 7 Chenodeoxyglycocholoyl Coenzyme A | peroxisome | 2.7.7.4 | LOC112250315 or scp2a | 1703300
Alpha-Methylacyl Coenzyme A Racemase (Reductase) | 25(R)DHCA-CoA + 0.5 O2 -> 3alpha,7alpha-dihydroxy-5beta-cholest-24-enoyl-CoA + H2O | peroxisome | 5.1.99.4 | amacr | -
Propionyl Coenzyme A C2-Trimethyltridecanoyltransferase | 25(R)DHCA-CoA + CoA + O2 -> chenodeoxycholoyl-CoA + H2O + propanoyl-CoA | peroxisome | 2.3.1.154 | LOC112250315 or scp2a | 10706581
HMR_1727 | AMP + chenodeoxycholoyl-CoA + PPi <-> ATP + chenodiol + CoA | endoplasmic reticulum | 6.2.1.7 | ENSOTSG00005018862 or ENSOTSG00005019040 or ENSOTSG00005019098 or ENSOTSG00005020114 or ENSOTSG00005020279 or ENSOTSG00005021189 or ENSOTSG00005022124 or ENSOTSG00005024466 | 10749848, 10884298, 15026425, 438652, 6173037
Cholesterol 24-Hydroxylase | cholesterol + H+ + NADPH + O2 -> 24-hydroxycholesterol + H2O + NADP+ | cytosol | 1.14.13.98 | LOC112249824 or LOC112249887 or ENSOTSG00005021822 or LOC112235780 | 14640697, 10377398
24-Hydroxycholesterol 7Alpha-Hydroxylase | 24-hydroxycholesterol + H+ + NADPH + O2 -> cholest-5-ene-3beta,7alpha,24(S)-triol + H2O + NADP+ | cytosol | 1.14.13.99 | cyp39a1 or ENSOTSG00005045208 | 10748047
Cholest-5-Ene-3Beta, 7Alpha-Diol 3Beta-Dehydrogenase | cholest-5-ene-3beta,7alpha,24(S)-triol + NAD+ -> 4-cholesten-7alpha,24(S)-diol-3-one + H+ + NADH | cytosol | 1.1.1.181 | ENSOTSG00005008258 or hsd3b7 | 12679481, 11067870
7Alpha-Hydroxycholest-4-En-3-One 12Alpha-Hydroxylase | 4-cholesten-7alpha,24(S)-diol-3-one + H+ + NADPH + O2 -> 4-cholesten-7alpha,12alpha,24(S)-triol-3-one + H2O + NADP+ | cytosol | 1.14.13.95 | LOC112260644 or ENSOTSG00005045018 | 10051404
Delta4-3-Oxosteroid 5Beta-Reductase | 4-cholesten-7alpha,12alpha,24(S)-triol-3-one + H+ + NADPH -> 5beta-cholestan-7alpha,12alpha,24(S)-triol-3-one + NADP+ | cytosol | 1.3.1.3 | LOC112218178 | 7508385
3Alpha-Hydroxysteroid 3-Dehydrogenase (Si-Specific) | 5beta-cholestan-7alpha,12alpha,24(S)-triol-3-one + H+ + NADPH -> 5beta-cholestan-3alpha,7alpha,12alpha,24(S)-tetrol + NADP+ | cytosol | 1.1.1.50 | ENSOTSG00005002507 or ENSOTSG00005012442 or ENSOTSG00005018404 or ENSOTSG00005018546 or ENSOTSG00005019674 or ENSOTSG00005021249 or zgc:101765 or LOC112227208 or zgc:56622 or akr1a1a or ENSOTSG00005046430 | 11158055
Delta4-3-Oxosteroid 5Beta-Reductase | 4-cholesten-7alpha,24(S)-diol-3-one + H+ + NADPH -> 5beta-cholestan-7alpha,24(S)-diol-3-one + NADP+ | cytosol | 1.3.1.3 | LOC112218178 | 7508385
3Alpha-Hydroxysteroid 3-Dehydrogenase (Si-Specific) | 5beta-cholestan-7alpha,24(S)-diol-3-one + H+ + NADPH -> 5beta-cholestan-3alpha,7alpha,24(S)-triol + NADP+ | cytosol | 1.1.1.50 | ENSOTSG00005002507 or ENSOTSG00005012442 or ENSOTSG00005018404 or ENSOTSG00005018546 or ENSOTSG00005019674 or ENSOTSG00005021249 or zgc:101765 or LOC112227208 or zgc:56622 or akr1a1a or ENSOTSG00005046430 | 11158055
Cholestanetriol 26-Monooxygenase | 5beta-cholestan-3alpha,7alpha,12alpha,24(S)-tetrol + H+ + NADPH + O2 -> 5beta-cholestan-3alpha,7alpha,12alpha,24(S),27-pentol + H2O + NADP+ | mitochondria | 1.14.13.15 | LOC112235263 or LOC112225125 | 1708392, 2019602, 9660774
Cholestanetriol 26-Monooxygenase | 5beta-cholestan-3alpha,7alpha,12alpha,24(S),27-pentol + H+ + NADPH + O2 -> 3alpha,7alpha,12alpha,24(S)-tetrahydroxy-5beta-cholestan-27-al + 2 H2O + NADP+ | mitochondria | 1.14.13.15 | LOC112235263 or LOC112225125 | 1708392, 9660774
Cholestanetriol 26-Monooxygenase | 3alpha,7alpha,12alpha,24(S)-tetrahydroxy-5beta-cholestan-27-al + NADPH + O2 -> H2O + NADP+ + tetraHCA | mitochondria | 1.14.13.15 | LOC112235263 or LOC112225125 | 1708392, 9660774
Cholestanetriol 26-Monooxygenase | 5beta-cholestan-3alpha,7alpha,24(S)-triol + H+ + NADPH + O2 -> 5beta-cholestan-3alpha,7alpha,24(S),27-tetrol + H2O + NADP+ | mitochondria | 1.14.13.15 | LOC112235263 or LOC112225125 | 1708392, 2019602, 9660774
Cholestanetriol 26-Monooxygenase | 5beta-cholestan-3alpha,7alpha,24(S),27-tetrol + H+ + NADPH + O2 -> 3alpha,7alpha,24(S)-trihydroxy-5beta-cholestan-27-al + 2 H2O + NADP+ | mitochondria | 1.14.13.15 | LOC112235263 or LOC112225125 | 1708392, 9660774
Cholestanetriol 26-Monooxygenase | 3alpha,7alpha,24(S)-trihydroxy-5beta-cholestan-27-al + NADPH + O2 -> 3,7,24THCA + H2O + NADP+ | mitochondria | 1.14.13.15 | LOC112235263 or LOC112225125 | 1708392, 9660774
Cholate Coenzyme A Ligase | ATP + CoA + tetraHCA -> 25(R)TetraHCA-CoA + AMP + PPi | cytosol | 6.2.1.7 | ENSOTSG00005018862 or ENSOTSG00005019040 or ENSOTSG00005019098 or ENSOTSG00005020114 or ENSOTSG00005020279 or ENSOTSG00005021189 or ENSOTSG00005022124 or ENSOTSG00005024466 | 10479480, 10749848, 11980911
Cholate Coenzyme A Ligase | 3,7,24THCA + ATP + CoA -> 3,7,24THCA-CoA + AMP + PPi | cytosol | 6.2.1.7 | ENSOTSG00005018862 or ENSOTSG00005019040 or ENSOTSG00005019098 or ENSOTSG00005020114 or ENSOTSG00005020279 or ENSOTSG00005021189 or ENSOTSG00005022124 or ENSOTSG00005024466 | 10479480, 10749848, 11980911
Alpha-Methylacyl Coenzyme A Racemase | 25(R)TetraHCA-CoA -> (24R,25R)3alpha,7alpha,12alpha,24-tetrahydroxy-5beta-cholestanoyl-CoA | peroxisome | 5.1.99.4 | amacr | 7649182, 11060344, 10655068
Alpha-Methylacyl Coenzyme A Racemase | 3,7,24THCA-CoA -> (24R,25R)3alpha,7alpha,24-trihydroxy-5beta-cholestanoyl-CoA | peroxisome | 5.1.99.4 | amacr | 7649182, 11060344, 10655068
Cholestanetriol 26-Monooxygenase | cholesterol + H+ + NADPH + O2 -> 27-hydroxycholesterol + H2O + NADP+ | mitochondria | 1.14.13.15 | LOC112235263 or LOC112225125 | 1708392
25/26-Hydroxycholesterol 7Alpha-Hydroxylase | 27-hydroxycholesterol + H+ + NADPH + O2 -> cholest-5-ene-3beta,7alpha,27-triol + H2O + NADP+ | cytosol | 1.14.13.100 | cyp7b1 or LOC112226969 | 10588945
Cholest-5-Ene-3Beta, 7Alpha-Diol 3Beta-Dehydrogenase | cholest-5-ene-3beta,7alpha,27-triol + NAD+ -> 4-cholesten-7alpha,27-diol-3-one + H+ + NADH | cytosol | 1.1.1.181 | ENSOTSG00005008258 or hsd3b7 | 12679481, 11067870
7Alpha-Hydroxycholest-4-En-3-One 12Alpha-Hydroxylase | 4-cholesten-7alpha,27-diol-3-one + H+ + NADPH + O2 -> 4-cholesten-7alpha,12alpha,27-triol-3-one + H2O + NADP+ | cytosol | 1.14.13.95 | LOC112260644 or ENSOTSG00005045018 | 10051404
Delta4-3-Oxosteroid 5Beta-Reductase | 4-cholesten-7alpha,12alpha,27-triol-3-one + H+ + NADPH -> 5beta-cholestan-7alpha,12alpha,27-triol-3-one + NADP+ | cytosol | 1.3.1.3 | LOC112218178 | 7508385
3Alpha-Hydroxysteroid 3-Dehydrogenase (Si-Specific) | 5beta-cholestan-7alpha,12alpha,27-triol-3-one + H+ + NADPH -> 5beta-cholestane-3alpha,7alpha,12alpha,26-tetrol + NADP+ | cytosol | 1.1.1.50 | ENSOTSG00005002507 or ENSOTSG00005012442 or ENSOTSG00005018404 or ENSOTSG00005018546 or ENSOTSG00005019674 or ENSOTSG00005021249 or zgc:101765 or LOC112227208 or zgc:56622 or akr1a1a or ENSOTSG00005046430 | 11158055
Delta4-3-Oxosteroid 5Beta-Reductase | 4-cholesten-7alpha,27-diol-3-one + H+ + NADPH -> 5beta-cholestan-7alpha,27-diol-3-one + NADP+ | cytosol | 1.3.1.3 | LOC112218178 | 7508385
3Alpha-Hydroxysteroid 3-Dehydrogenase (Si-Specific) | 5beta-cholestan-7alpha,27-diol-3-one + H+ + NADPH -> 5beta-cholestane-3alpha,7alpha,26-triol + NADP+ | cytosol | 1.1.1.50 | ENSOTSG00005002507 or ENSOTSG00005012442 or ENSOTSG00005018404 or ENSOTSG00005018546 or ENSOTSG00005019674 or ENSOTSG00005021249 or zgc:101765 or LOC112227208 or zgc:56622 or akr1a1a or ENSOTSG00005046430 | 11158055
HMR_1684 | 3alpha,7alpha-dihydroxy-5beta-cholestan-26-al + H+ + NADH <-> 5beta-cholestane-3alpha,7alpha,26-triol + NAD+ | cytosol | 1.1.1.1 | adhfe1 or LOC112261663 or ENSOTSG00005020900 or ENSOTSG00005021220 | 5487878, 6338006, 6379302
RE2632 | cholest-5-ene-3beta,7alpha,27-triol + H+ + 2 NADPH + 2 O2 -> 3 H2O + 2 NADP+ + 3beta,7alpha-dihydroxy-5-cholestenoate | cytosol | 2.1.1.13 | - | 9660774
RE1829 | NADP+ + 3beta,7alpha-dihydroxy-5-cholestenoate <-> H+ + NADPH + 7alpha-hydroxy-3-oxo-4-cholestenoic acid | cytosol | - | - | 9660774
HMR_1776 | cholesterol + H+ + NADPH + O2 -> 25-hydroxycholesterol + H2O + NADP+ | endoplasmic reticulum | 1.14.99.38 | ENSOTSG00005004767 or ch25h or ENSOTSG00005027438 or ENSOTSG00005031147 | 9852097
HMR_1777 | 25-hydroxycholesterol + H+ + NADPH + O2 -> cholest-5-ene-3beta,7alpha,25-triol + H2O + NADP+ | endoplasmic reticulum | 1.14.13.100 | cyp7b1 or LOC112226969 | 10588945
HMR_1778 | 7alpha,25-dihydroxy-4-cholesten-3-one + H+ + NADH <-> cholest-5-ene-3beta,7alpha,25-triol + NAD+ | endoplasmic reticulum | - | ENSOTSG00005008258 or hsd3b7 | -
Cholesterol 25-Hydroxylase | cholesterol + H+ + NADPH + O2 -> 20-hydroxycholesterol + H2O + NADP+ | endoplasmic reticulum | 1.14.99.38 | ENSOTSG00005004767 or ch25h or ENSOTSG00005027438 or ENSOTSG00005031147 | 9852097
3Beta-Hydroxy-Delta5-Steroid Dehydrogenase | 20-hydroxycholesterol + NAD+ -> 7alpha-hydroxycholest-4-en-3-one + H+ + NADH | endoplasmic reticulum | 1.1.1.145, 5.3.3.1 | LOC112257132 or LOC112261926 | 11067870, 11454857, 10599696, 1401999
HMR_1784 | cholesterol + H+ + NADPH + O2 -> 26-hydroxycholesterol + H2O + NADP+ | mitochondria | 1.14.99.38 | ENSOTSG00005004767 or ch25h or ENSOTSG00005027438 or ENSOTSG00005031147 | 9852097
HMR_1790 | 26-hydroxycholesterol + NADP+ <-> 3beta-hydroxy-5-cholestenal + H+ + NADPH | mitochondria | 1.14.13.15 | LOC112235263 or LOC112225125 | 9660774
HMR_1792 | 3beta-hydroxy-5-cholestenal + H2O + NADP+ <-> 3beta-hydroxy-5-cholestene-27-oate + 2 H+ + NADPH | mitochondria | 1.14.13.15 | LOC112235263 or LOC112225125 | 9660774
HMR_1794 | 3beta-hydroxy-5-cholestene-27-oate + H+ + NADPH + O2 -> 3beta,7alpha-dihydroxy-5-cholestenoate + H2O + NADP+ | mitochondria | 1.14.13.15 | LOC112235263 or LOC112225125 | 9660774
HMR_1796 | 3beta,7alpha-dihydroxy-5-cholestenoate + NADP+ -> 7alpha-hydroxy-3-oxo-4-cholestenoic acid + H+ + NADPH | mitochondria | 1.14.13.15 | LOC112235263 or LOC112225125 | 9660774
HMR_1798 | 26-hydroxycholesterol + H+ + NADPH + O2 -> cholest-5-ene-3beta,7alpha,27-triol + H2O + NADP+ | mitochondria | 1.14.13.- | LOC112235263 or LOC112225125 | 11181760, 11067870, 11454857
HMR_1800 | cholest-5-ene-3beta,7alpha,27-triol + H+ + 2 NADPH + 2 O2 -> 3beta,7alpha-dihydroxy-5-cholestenoate + 3 H2O + 2 NADP+ | mitochondria | 1.14.13.15 | LOC112235263 or LOC112225125 | 9660774
RE2814 | 26-hydroxycholesterol + NAD+ <-> H+ + NADH + 7alpha-hydroxycholest-4-en-3-one | mitochondria | 3.5.1.14 | - | -